Lipid IV(A) biosynthesis in Roseimicrobium gellanilyticum

Class: Glycolipid biosynthesis. Proteins placed by automatic annotation (unreviewed entries).

Sub-pathway: lipid IV(A) from (3R)-3-hydroxytetradecanoyl-[acyl-carrier-protein] and UDP-N-acetyl-alpha-D-glucosamine
Step 1 of 6: acyl-[acyl-carrier-protein]--UDP-N-acetylglucosamine O-acyltransferase (EC 2.3.1.129). Genes: lpxA (DES53_11353, A0A366H8H7)
  a (3R)-hydroxyacyl-[ACP] + UDP-N-acetyl-alpha-D-glucosamine = a UDP-3-O-[(3R)-3-hydroxyacyl]-N-acetyl-alpha-D-glucosamine + holo-[ACP] [RHEA:67812]
Step 2 of 6: UDP-3-O-acyl-N-acetylglucosamine deacetylase (EC 3.5.1.108); 3-hydroxyacyl-[acyl-carrier-protein] dehydratase (EC 4.2.1.59). Genes: fabZ (DES53_11354, A0A366H842)
  a UDP-3-O-[(3R)-3-hydroxyacyl]-N-acetyl-alpha-D-glucosamine + H2O = a UDP-3-O-[(3R)-3-hydroxyacyl]-alpha-D-glucosamine + acetate [RHEA:67816]
  a (3R)-hydroxyacyl-[ACP] = a (2E)-enoyl-[ACP] + H2O [RHEA:13097]
Step 6 of 6: tetraacyldisaccharide 4'-kinase (EC 2.7.1.130). Genes: lpxK (DES53_11357, A0A366H9B2)
  a lipid A disaccharide + ATP = a lipid IVA + ADP + H(+) [RHEA:67840]
